One subsystem of AGORA2 Prevotella melaninogenica D18, a genome-scale metabolic model of Prevotella melaninogenica D18, version 2.01: 8 reactions and 8 genes.
Reactions are grouped by the subsystem they have in other AGORA2 strains.

- L-Aspartate 4-semialdehyde + Pyruvate ⇌ 4-hydroxy-tetrahydrodipicolinate + H2O + H+ in the cytoplasm. 4-hydroxy-tetrahydrodipicolinate synthase, encoded by 575612.3.769.peg.
- 4-hydroxy-tetrahydrodipicolinate + H+ + NADH ⇌ H2O + NAD+ + 2,3,4,5-Tetrahydrodipicolinate in the cytoplasm. 4-hydroxy-tetrahydrodipicolinate reductase, encoded by 575612.3.349.peg.
- N2-Acetyl-L-aminoadipyl-delta-phosphate + NADPH → N2-Acetyl-L-aminoadipate semialdehyde + NADP+ + phosphate in the cytoplasm. Lysine biosynthesis AAA pathway 2/AcetylCoA to Lysine, encoded by HMPREF0660_RS08415 or WP_004360695.1. MetaNetX MNXR22677.
- 2,5-Diaminohexanoate + H2O + NADP+ ⇌ 2-Amino-5-oxohexanoate + H+ + NADPH + Ammonium in the cytoplasm. 2,5-Diaminohexanoate:NADP+ oxidoreductase (deaminating), encoded by WP_004360740.1.
- 2,5-Diaminohexanoate + H2O + NAD+ ⇌ 2-Amino-5-oxohexanoate + H+ + NADH + Ammonium in the cytoplasm. 2,5-Diaminohexanoate:NAD+ oxidoreductase (deaminating), encoded by WP_004360740.1.
- LL-2,6-Diaminoheptanedioate ⇌ meso-2,6-Diaminoheptanedioate in the cytoplasm. diaminopimelate epimerase (EC 5.1.1.7), encoded by 575612.3.1691.peg. MetaNetX MNXR1432.
- H+ + L-lysine → 1,5-Diaminopentane + CO2 in the cytoplasm. lysine decarboxylase (EC 4.1.1.18), encoded by WP_004358770.1. MetaNetX MNXR3346.
- H2O + NAD+ + L-saccharopinate(1-) ⇌ L-allysine + L-glutamate + H+ + NADH in the cytoplasm. N6-(L-1,3-Dicarboxypropyl)-L-lysine:NAD+ oxidoreductase, encoded by WP_036886222.1. MetaNetX MNXR70279.

Genes: 575612.3.349.peg, 575612.3.769.peg, HMPREF0660_RS08415, WP_004360695.1, WP_004360740.1, 575612.3.1691.peg, WP_004358770.1, WP_036886222.1

Subsystem: Lysine metabolism